L-serine biosynthesis in Acidovorax soli

Class: Amino-acid biosynthesis. Proteins placed by automatic annotation (unreviewed entries).

Sub-pathway: L-serine from 3-phospho-D-glycerate
Step 1 of 3: phosphoglycerate dehydrogenase (EC 1.1.1.95); 2-oxoglutarate reductase (EC 1.1.1.399). Genes: SAMN05421875_13913 (A0A1H4ESM7), HNP48_003841 (A0A7X0PFT2)
  (2R)-3-phosphoglycerate + NAD(+) = 3-phosphooxypyruvate + NADH + H(+) [RHEA:12641]
  (R)-2-hydroxyglutarate + NAD(+) = 2-oxoglutarate + NADH + H(+) [RHEA:49612]
Step 2 of 3: phosphoserine transaminase (EC 2.6.1.52). Genes: serC (SAMN05421875_10936, A0A1H4A088), serC (HNP48_005299, A0A7X0PIM4)
  O-phospho-L-serine + 2-oxoglutarate = 3-phosphooxypyruvate + L-glutamate [RHEA:14329]
  4-(phosphooxy)-L-threonine + 2-oxoglutarate = (R)-3-hydroxy-2-oxo-4-phosphooxybutanoate + L-glutamate [RHEA:16573]
Step 3 of 3: phosphoserine phosphatase (EC 3.1.3.3). Genes: HNP48_004632 (A0A7X0UBU5), HNP48_006575 (A0A7X0UDA2)
  O-phospho-L-serine + H2O = L-serine + phosphate [RHEA:21208]
  O-phospho-D-serine + H2O = D-serine + phosphate [RHEA:24873]
Step 3 of 3: phosphoserine phosphatase (EC 3.1.3.3). Genes: SAMN05421875_10994 (A0A1H4A543)
  O-phospho-D-serine + H2O = D-serine + phosphate [RHEA:24873]
  O-phospho-L-serine + H2O = L-serine + phosphate [RHEA:21208]
